Organism: Allium sativum
Source: MapMan bin assignment (PLAZA 5.0)

Genes assigned to this bin (3):
- Asa5G05075
- Asa8G01709
- Asa4G04017

MapMan bin: Coenzyme metabolism > prenylquinone biosynthesis > solanesyl diphosphate synthase activities > trans-long-chain prenyl diphosphate synthase (PPPS)
Identifier: 7.8.2.2
Parent bin: Coenzyme metabolism > prenylquinone biosynthesis > solanesyl diphosphate synthase activities
